Glutathione metabolism in Aequorivita lipolytica

Class: Sulfur metabolism. Proteins placed by automatic annotation (unreviewed entries).

Member: glutathione gamma-glutamate hydrolase (EC 3.4.19.13); gamma-glutamyltransferase (EC 2.3.2.2). Genes: ggt (ESV24_07535, A0A5C6YRW5)
  glutathione + H2O = L-cysteinylglycine + L-glutamate [RHEA:28807]
  an N-terminal (5-L-glutamyl)-[peptide] + an alpha-amino acid = 5-L-glutamyl amino acid + an N-terminal L-alpha-aminoacyl-[peptide] [RHEA:23904]
  an S-substituted glutathione + H2O = an S-substituted L-cysteinylglycine + L-glutamate [RHEA:59468]
